Gut microbiome atlas model msp_1121: Primary bile acid biosynthesis
Organism: unclassified Lachnospiraceae (metagenomic species pangenome msp_1121)
8 reactions.
The model file names no subsystems; reactions are grouped by the subsystem or pathway that their identifiers have in BiGG, VMH, KEGG or MetaCyc, so a group may be only a fragment of its pathway.

- H2O + Taurocholate <=> Taurine + Cholate in the cytosol. Taurocholate amidohydrolase (EC 3.5.1.24), no gene assigned.
- H2O + Taurochenodeoxycholate <=> Taurine + Chenodiol in the cytosol. chenodeoxycholoyltaurine amidohydrolase (EC 3.5.1.24, 3.5.1.74), no gene assigned.
- H2O + Glycochenodeoxycholate <=> Glycine + Chenodiol in the cytosol. Glycochenodeoxycholate amidohydrolase (EC 3.5.1.24), no gene assigned.
- H2O + Glycocholate <=> Glycine + Cholate in the cytosol. Glycocholate amidohydrolase (EC 3.5.1.24), no gene assigned.
- NADH + H+ + 7alpha-Hydroxy-5beta-cholestan-3-one => NAD + 5beta-Cholestane-3alpha,7alpha-diol in the cytosol. 3alpha,7alpha-Dihydroxy-5beta-cholestane:NAD+ oxidoreductase (EC 1.1.1.50, 1.1.1.53), no gene assigned.
- NADPH + H+ + 7alpha-Hydroxy-5beta-cholestan-3-one => NADP + 5beta-Cholestane-3alpha,7alpha-diol in the cytosol. 3alpha,7alpha-Dihydroxy-5beta-cholestane:NADP+ oxidoreductase (EC 1.1.1.50, 1.1.1.53), no gene assigned.
- NADH + H+ + 7alpha,12alpha-Dihydroxy-5beta-cholestan-3-one => NAD + 3alpha,7alpha,12alpha-Trihydroxycoprostane in the cytosol. 3alpha,7alpha,12alpha-Trihydroxy-5beta-cholestane:NAD+ (EC 1.1.1.50, 1.1.1.53), no gene assigned.
- NADPH + H+ + 7alpha,12alpha-Dihydroxy-5beta-cholestan-3-one => NADP + 3alpha,7alpha,12alpha-Trihydroxycoprostane in the cytosol. 3alpha,7alpha,12alpha-Trihydroxy-5beta-cholestane:NADP+ (EC 1.1.1.50, 1.1.1.53), no gene assigned.